A KEGG organism pathway
Organism: Beijerinckiaceae bacterium RH AL1 (Prokaryotes > Bacteria > Alphaproteobacteria > unclassified Beijerinckiaceae)
The steps and any description are KEGG's general ones. This genome's genes are matched to them by orthology.

[Genes]
RHAL1_01999: Single-stranded-DNA-specific exonuclease [K07462; EC 3.1.-.-]
ssb (RHAL1_01536): Single-stranded DNA-binding protein [K03111]
RHAL1_P00098: Single-stranded DNA-binding protein [K03111]
recF (RHAL1_03140): DNA replication and repair protein RecF [K03629]
recO (RHAL1_02151): DNA repair protein RecO [K03584]
recR (RHAL1_00019): gap repair protein [K06187]
recA (RHAL1_00582): DNA strand exchange and recombination protein with protease and nuclease activity [K03553]
polA (RHAL1_03328): DNA polymerase I [K02335; EC 2.7.7.7]
ruvA (RHAL1_00003): Holliday junction ATP-dependent DNA helicase RuvA [K03550]
ruvB (RHAL1_02922): ATP-dependent DNA helicase, component of RuvABC resolvasome [K03551; EC 5.6.2.4]
ruvC (RHAL1_00002): component of RuvABC resolvasome, endonuclease [K01159; EC 3.1.21.10]
recG (RHAL1_01805): ATP-dependent DNA helicase RecG [K03655; EC 5.6.2.4]
dnaE_2 (RHAL1_02481): DNA polymerase III subunit alpha [K02337; EC 2.7.7.7]
dnaN (RHAL1_00888): Beta sliding clamp [K02338; EC 2.7.7.7]
dnaX (RHAL1_00023): DNA polymerase III subunit gamma/tau [K02343; EC 2.7.7.7]
holA (RHAL1_04169): DNA polymerase III subunit delta [K02340; EC 2.7.7.7]
RHAL1_01881: DNA polymerase III subunit delta [K02341; EC 2.7.7.7]
dnaQ (RHAL1_00123): DNA polymerase III subunit epsilon [K02342; EC 2.7.7.7]
RHAL1_02264: DNA polymerase III subunit chi [K02339; EC 2.7.7.7]
priA (RHAL1_03990): Primosomal protein N' [K04066; EC 5.6.2.4]

This pathway is Homologous recombination - Beijerinckiaceae bacterium RH AL1.
KEGG pathway bbar03440
Class: Genetic Information Processing > Replication and repair
